Organism: Prauserella muralis. Proteins placed by automatic annotation (unreviewed entries).

Sub-pathway: heme O from protoheme
Step 1 of 1: heme o synthase (EC 2.5.1.141). Genes: ctaB (BAY60_30485, A0A2V4AGU4)
  heme b + (2E,6E)-farnesyl diphosphate + H2O = Fe(II)-heme o + diphosphate [RHEA:28070]

Pathway: heme O biosynthesis (porphyrin-containing compound metabolism) in Prauserella muralis.
